Sphingolipid metabolism in Arenaria interpres

Class: Lipid metabolism. Proteins placed by automatic annotation (unreviewed entries).

Member: ceramidase (EC 3.5.1.23). Genes: Acer3 (AREINT_R10491, A0A7L0HQA4), Acer2 (AREINT_R06853, A0A7L0HQU2)
  an N-acylsphing-4-enine + H2O = sphing-4-enine + a fatty acid [RHEA:20856]
  N-(9Z-octadecenoyl)-sphing-4-enine + H2O = sphing-4-enine + (9Z)-octadecenoate [RHEA:41299]
  an N-acylsphinganine + H2O = sphinganine + a fatty acid [RHEA:33551]
Member. Genes: Cers5 (AREINT_R00529, A0A7L0HF08), Cers1 (AREINT_R12526, A0A7L0HH64), Cers4_1 (AREINT_R13113, A0A7L0HWJ7), Cers4_0 (AREINT_R13107, A0A7L0HXM9), Cers6 (AREINT_R03103, A0A7L0I024)
  sphinganine + octadecanoyl-CoA = N-(octadecanoyl)-sphinganine + CoA + H(+) [RHEA:36547]
Other members. Genes: Sptssb_1 (AREINT_R10434, A0A7L0I6H1), Sptssb_0 (AREINT_R09027, A0A7L0I9Z1)
